# Protein biosynthesis > translation elongation > eEF5 poly-P/G elongation factor activity > poly-P/G elongation factor (eEF5/eIF5A)

Organism: Gossypium hirsutum
Source: MapMan bin assignment (PLAZA 5.0)

Genes assigned to this bin (20):
Gohir.D07G074600 Gohir.D09G243600 Gohir.D12G182600 Gohir.A07G070000 Gohir.D04G088916 Gohir.D03G163950 Gohir.D03G094500 Gohir.D07G136750 Gohir.A12G162900 Gohir.A12G179900 Gohir.D12G122933 Gohir.D12G166000 Gohir.A11G032600 Gohir.D02G128100 Gohir.D07G093866 Gohir.D11G035900 Gohir.D05G037550 Gohir.A03G068000 Gohir.A03G102900 Gohir.A09G242900

Identifier: 17.5.3.1
Parent bin: Protein biosynthesis > translation elongation > eEF5 poly-P/G elongation factor activity
